A KEGG organism pathway
Organism: Delphinapterus leucas (beluga whale) (Eukaryotes > Animals > Mammals > Artiodactyla)
Genes are placed on KEGG's reference pathway by orthology. The organism may not use every step.

Interactions and regulation (reference wiring, genes placed by orthology)
  Retinoate/9-cis-Retinoic acid has lost its interaction with the complex of RXRA/RXRB/RXRG + RARB.
  BCL2 inhibits BAX.
  TP53 has lost its interaction with CDKN1A, GADD45G/GADD45B/GADD45A, BAX, BAK1, DDB2 and POLK.
  CYCS group (CYCS, 111172911 [CYC], 111174031 [CYC], 111174197 [CYC], 111174575 [CYC], 111175930 [CYC]) has lost its interaction with CASP9.
  CASP9 has lost its interaction with CASP3.
  APAF1 has lost its interaction with CASP9.
  E2F1/E2F2/E2F3 dissociates from RB1.
  The complex of MAX + MYC induces expression of the complex of CDK4/CDK6 + CCND1 and CKS1B/CKS2.
  The complex of MAX + MYC inhibits ZBTB17.
  ZBTB17 induces expression of CDKN2B.
  CDKN2B inhibits the complex of CDK4/CDK6 + CCND1.
  The complex of CDK4/CDK6 + CCND1 phosphorylates RB1.
  CKS1B/CKS2 activates SKP2.
  SKP2 inhibits CDKN1B.
  CDKN1B inhibits the complex of CCNE2/CCNE1 + CDK2.
  The complex of CCNE2/CCNE1 + CDK2 phosphorylates RB1.
  LAMC1 group (LAMC1, LAMB1, LAMA1, LAMA2, FN1, COL4A5, COL4A6, COL4A4, COL4A3, COL4A2, COL4A1, LAMA3, LAMA5, LAMA4, LAMB2, LAMB3, LAMB4, LAMC2, LAMC3) activates the complex of ITGB1 + ITGA2B group (ITGA2B, ITGA2, ITGA3, ITGA6, ITGAV).
  The complex of ITGB1 + ITGA2B group activates PTK2.
  PTK2 activates PIK3CA group (PIK3CA, PIK3CB, PIK3CD, PIK3R2, PIK3R3, PIK3R1).
  PIK3CA group is linked to AKT1/AKT3/AKT2 via Phosphatidylinositol-3,4,5-trisphosphate.
  AKT1/AKT3/AKT2 activates CHUK/IKBKB/IKBKG by phosphorylation.
  CHUK/IKBKB/IKBKG phosphorylates NFKBIA.
  NFKBIA dissociates from NFKB1/RELA.
  NFKB1/RELA induces expression of CCND1, BIRC2 group (BIRC2, BIRC3, XIAP, BIRC7), BCL2L1, TRAF1 group (TRAF1, TRAF2, TRAF3, TRAF6, TRAF4, TRAF5), PTGS2 and NOS2.
  PTEN has lost its interaction with Phosphatidylinositol-3,4,5-trisphosphate.

Genes
  LAMA1 (111163079): laminin subunit alpha-1 isoform X1 [K05637]
  CDKN2B (111163122): cyclin-dependent kinase 4 inhibitor B [K04685]
  E2F2 (111163373): transcription factor E2F2 isoform X1 [K09389]
  MYC (111164391): myc proto-oncogene protein [K04377]
  LAMA4 (111164771): laminin subunit alpha-4 isoform X1 [K06241]
  RARB (111164795): retinoic acid receptor beta isoform X1 [K08528]
  PTK2 (111165046): focal adhesion kinase 1 isoform X1 [K05725; EC 2.7.10.2]
  COL4A5 (111165780): collagen alpha-5(IV) chain [K06237]
  COL4A6 (111165781): collagen alpha-6(IV) chain [K06237]
  ITGA3 (111166388): integrin alpha-3 isoform X1 [K06482]
  PIK3R2 (111166652): phosphatidylinositol 3-kinase regulatory subunit beta [K02649]
  CKS1B (111167048): cyclin-dependent kinases regulatory subunit 1 [K02219]
  GADD45G (111167640): growth arrest and DNA damage-inducible protein GADD45 gamma [K04402]
  CKS2 (111167654): cyclin-dependent kinases regulatory subunit 2 [K02219]
  XIAP (111168228): E3 ubiquitin-protein ligase XIAP [K04725; EC 2.3.2.27]
  LAMA2 (111168261): laminin subunit alpha-2 [K05637]
  BIRC2 (111168369): baculoviral IAP repeat-containing protein 2 [K16060]
  BIRC3 (111168370): baculoviral IAP repeat-containing protein 3 isoform X1 [K16060]
  RXRG (111169246): retinoic acid receptor RXR-gamma isoform X1 [K08526]
  ITGA2B (111170236): integrin alpha-IIb [K06476]
  GADD45B (111170922): growth arrest and DNA damage-inducible protein GADD45 beta [K04402]
  IKBKG (111170969): NF-kappa-B essential modulator isoform X1 [K07210]
  ITGAV (111171639): integrin alpha-V isoform X1 [K06487]
  FN1 (111171803): fibronectin isoform X1 [K05717]
  COL4A4 (111171889): collagen alpha-4(IV) chain [K06237]
  COL4A3 (111171891): collagen alpha-3(IV) chain [K06237]
  CHUK (111172396): inhibitor of nuclear factor kappa-B kinase subunit alpha isoform X1 [K04467; EC 2.7.11.10]
  PTEN (111172530): phosphatidylinositol 3,4,5-trisphosphate 3-phosphatase and dual-specificity protein phosphatase PTEN isoform X1 [K01110; EC 3.1.3.16, 3.1.3.48, 3.1.3.67]
  ITGA6 (111172869): integrin alpha-6 isoform X1 [K06485]
  111172911: cytochrome c [K08738]
  MAX (111173064): protein max isoform X1 [K04453]
  NFKBIA (111173225): NF-kappa-B inhibitor alpha [K04734]
  CASP3 (111173401): caspase-3 isoform X1 [K02187; EC 3.4.22.56]
  IKBKB (111173552): inhibitor of nuclear factor kappa-B kinase subunit beta isoform X1 [K07209; EC 2.7.11.10]
  CDK4 (111173824): cyclin-dependent kinase 4 isoform X1 [K02089; EC 2.7.11.22]
  PIK3CA (111173839): phosphatidylinositol 4,5-bisphosphate 3-kinase catalytic subunit alpha isoform [K00922; EC 2.7.1.153]
  CDK2 (111173897): cyclin-dependent kinase 2 isoform X1 [K02206; EC 2.7.11.22]
  111174031: cytochrome c [K08738]
  111174197: cytochrome c [K08738]
  FHIT (111174232): bis(5'-adenosyl)-triphosphatase isoform X1 [K01522; EC 3.6.1.29]
  LAMB2 (111174406): laminin subunit beta-2 isoform X1 [K06243]
  111174575: cytochrome c [K08738]
  RB1 (111175081): retinoblastoma-associated protein [K06618]
  PIK3R3 (111175760): phosphatidylinositol 3-kinase regulatory subunit gamma isoform X1 [K02649]
  111175930: cytochrome c [K08738]
  AKT1 (111176008): RAC-alpha serine/threonine-protein kinase isoform X1 [K04456; EC 2.7.11.1]
  TRAF3 (111176049): TNF receptor-associated factor 3 isoform X1 [K03174]
  COL4A2 (111176383): collagen alpha-2(IV) chain isoform X1 [K06237]
  COL4A1 (111176384): collagen alpha-1(IV) chain isoform X1 [K06237]
  CDKN1B (111176781): cyclin-dependent kinase inhibitor 1B [K06624]
  TRAF2 (111177009): TNF receptor-associated factor 2 [K03173; EC 2.3.2.27]
  RXRA (111177070): retinoic acid receptor RXR-alpha isoform X1 [K08524]
  LAMC3 (111177115): laminin subunit gamma-3 [K06247]
  TRAF1 (111177267): TNF receptor-associated factor 1 [K03172]
  AKT3 (111177559): RAC-gamma serine/threonine-protein kinase [K04456; EC 2.7.11.1]
  ITGB1 (111178037): integrin beta-1 [K05719]
  GADD45A (111178438): growth arrest and DNA damage-inducible protein GADD45 alpha [K04402]
  RXRB (111178670): retinoic acid receptor RXR-beta isoform X1 [K08525]
  BAK1 (111178690): bcl-2 homologous antagonist/killer isoform X1 [K14021]
  CDKN1A (111178743): cyclin-dependent kinase inhibitor 1 [K06625]
  NFKB1 (111179110): nuclear factor NF-kappa-B p105 subunit isoform X1 [K02580]
  PIK3CB (111179235): phosphatidylinositol 4,5-bisphosphate 3-kinase catalytic subunit beta isoform isoform X1 [K00922; EC 2.7.1.153]
  TRAF6 (111179772): TNF receptor-associated factor 6 isoform X1 [K03175; EC 2.3.2.27]
  BCL2 (111180199): apoptosis regulator Bcl-2 [K02161]
  CCNE2 (111180416): G1/S-specific cyclin-E2 isoform X1 [K06626]
  CYCS (111180543): cytochrome c [K08738]
  BAX (111180640): apoptosis regulator BAX isoform X1 [K02159]
  AKT2 (111180855): RAC-beta serine/threonine-protein kinase [K04456; EC 2.7.11.1]
  CDK6 (111180943): cyclin-dependent kinase 6 isoform X1 [K02091; EC 2.7.11.22]
  CCNE1 (111180958): G1/S-specific cyclin-E1 isoform X1 [K06626]
  E2F3 (111181407): transcription factor E2F3 isoform X2 [K06620]
  LAMA3 (111181472): laminin subunit alpha-3 isoform X1 [K06240]
  CCND1 (111183632): G1/S-specific cyclin-D1 [K04503]
  RELA (111183745): transcription factor p65 isoform X1 [K04735]
  DDB2 (111183968): DNA damage-binding protein 2 isoform X1 [K10140]
  E2F1 (111184273): transcription factor E2F1 isoform X1 [K17454]
  BCL2L1 (111184326): bcl-2-like protein 1 isoform X1 [K04570]
  LAMB1 (111184472): laminin subunit beta-1 [K05636]
  LAMB4 (111184566): LOW QUALITY PROTEIN: laminin subunit beta-4 [K06245]
  LAMC1 (111184636): laminin subunit gamma-1 [K05635]
  LAMC2 (111184637): laminin subunit gamma-2 [K06246]
  PTGS2 (111184673): prostaglandin G/H synthase 2 [K11987; EC 1.14.99.1]
  TRAF5 (111184706): TNF receptor-associated factor 5 isoform X1 [K09849]
  LAMB3 (111184724): laminin subunit beta-3 [K06244]
  POLK (111185272): DNA polymerase kappa [K03511; EC 2.7.7.7]
  TRAF4 (111185690): TNF receptor-associated factor 4 [K09848]
  TP53 (111185755): cellular tumor antigen p53 [K04451]
  PIK3R1 (111185984): phosphatidylinositol 3-kinase regulatory subunit alpha isoform X1 [K02649]
  NOS2 (111185989): nitric oxide synthase, inducible [K13241; EC 1.14.13.39]
  BIRC7 (111186670): baculoviral IAP repeat-containing protein 7 [K16061]
  ITGA2 (111186789): integrin alpha-2 [K06481]
  LAMA5 (111186816): laminin subunit alpha-5 [K06240]
  CASP9 (111187099): caspase-9 [K04399; EC 3.4.22.62]
  ZBTB17 (111187191): zinc finger and BTB domain-containing protein 17 isoform X1 [K10500]
  PIK3CD (111187262): phosphatidylinositol 4,5-bisphosphate 3-kinase catalytic subunit delta isoform [K00922; EC 2.7.1.153]
  SKP2 (111187525): S-phase kinase-associated protein 2 isoform X1 [K03875]
  APAF1 (111187821): apoptotic protease-activating factor 1 [K02084]

Compounds on the reference map, across all species
Retinoate; Phosphatidylinositol-3,4,5-trisphosphate; 9-cis-Retinoic acid

The pathway described above: Small cell lung cancer - Delphinapterus leucas (beluga whale)
KEGG pathway dle05222
Class: Human Diseases > Cancer: specific types

Lung cancer is a leading cause of cancer death among men and women in industrialized countries. Small cell lung carcinoma (SCLC) is a highly aggressive neoplasm, which accounts for approximately 25% of all lung cancer cases. Molecular mechanisms altered in SCLC include induced expression of oncogene, MYC, and loss of tumorsuppressor genes, such as p53, PTEN, RB, and FHIT. The overexpression of MYC proteins in SCLC is largely a result of gene amplification. Such overexpression leads to more rapid proliferation and loss of terminal differentiation. Mutation or deletion of p53 or PTEN can lead to more rapid proliferation and reduced apoptosis. The retinoblastoma gene RB1 encodes a nuclear phosphoprotein that helps to regulate cell-cycle progression. The fragile histidine triad gene FHIT encodes the enzyme diadenosine triphosphate hydrolase, which is thought to have an indirect role in proapoptosis and cell-cycle control.

Diseases
  Small cell lung cancer (H00013)

Related pathways
  Cell cycle; p53 signaling pathway; PI3K-Akt signaling pathway; Apoptosis; Focal adhesion; ECM-receptor interaction
